MapMan bin: Redox homeostasis
Species: Spirodela polyrhiza
Database: MapMan bin assignment (MapMan store resource 545)
Identifier: 10
Child terms with annotated genes: Redox homeostasis > controlled reactive oxygen generation (7); Redox homeostasis > enzymatic reactive oxygen scavenging (17); Redox homeostasis > glutathione-based redox regulation (27); Redox homeostasis > thiol-based redox regulation (36); Redox homeostasis > ascorbate-based redox regulation (42); Redox homeostasis > tocopherol biosynthesis (8); Redox homeostasis > reactive carbonyl scavenging (5); Redox homeostasis > singlet oxygen-induced signalling (6)

Redox homeostasis > controlled reactive oxygen generation (7):
- spipo6g0068400
- spipo6g0046300
- spipo26g0007900
- spipo0g0033500
- spipo4g0068100
- spipo0g0118600
- spipo4g0030000

Redox homeostasis > enzymatic reactive oxygen scavenging (17):
spipo0g0143700 spipo11g0030600 spipo11g0046100 spipo16g0036800 spipo16g0036900 spipo17g0006100 spipo17g0006200 spipo17g0006300 spipo17g0032400 spipo22g0010500 spipo24g0015500 spipo3g0003000 spipo4g0057200 spipo5g0010700 spipo6g0004300 spipo6g0008900 spipo9g0053200

Redox homeostasis > glutathione-based redox regulation (27):
spipo28g0025100 spipo1g0032000 spipo7g0018300 spipo1g0072300 spipo9g0040100 spipo2g0060500 spipo1g0072500 spipo7g0054400 spipo15g0023000 spipo3g0015300 spipo16g0027000 spipo3g0022600 spipo6g0035900 spipo3g0022400 spipo6g0000900 spipo1g0051700 spipo10g0001600 spipo2g0060600 spipo1g0032600 spipo3g0070000 spipo1g0072400 spipo1g0072600 spipo9g0040200 spipo6g0068300 spipo3g0022500
spipo4g0098200 spipo3g0015200

Redox homeostasis > thiol-based redox regulation (36):
- spipo6g0040100
- spipo20g0036800
- spipo1g0044300
- spipo1g0071400
- spipo3g0073100
- spipo27g0014500
- spipo0g0031100
- spipo4g0005800
- spipo3g0007400
- spipo1g0040100
- spipo4g0111800
- spipo6g0004500
- spipo4g0024800
- spipo10g0045300
- spipo5g0045500
- spipo14g0011200
- spipo9g0036000
- spipo22g0023800
- spipo12g0040300
- spipo9g0067000
- spipo5g0025800
- spipo9g0002200
- spipo1g0025800
- spipo3g0048000
- spipo19g0027000
- spipo8g0070400
- spipo3g0013400
- spipo0g0010100
- spipo22g0002100
- spipo10g0017100
- spipo7g0056900
- spipo9g0009500
- spipo4g0036600
- spipo3g0073200
- spipo14g0017900
- spipo20g0009000

Redox homeostasis > ascorbate-based redox regulation (42):
spipo2g0113500 spipo4g0093700 spipo1g0033900 spipo9g0028300 spipo22g0043400 spipo9g0026200 spipo3g0089800 spipo9g0026300 spipo0g0129600 spipo8g0066600 spipo4g0007500 spipo9g0044500 spipo1g0035200 spipo15g0008500 spipo15g0036500 spipo20g0010700 spipo16g0049300 spipo0g0122600 spipo9g0000900 spipo14g0034800 spipo9g0025800 spipo0g0082500 spipo9g0026100 spipo17g0008700 spipo15g0008700
spipo8g0037100 spipo26g0001700 spipo9g0046100 spipo3g0108300 spipo23g0012100 spipo3g0055700 spipo0g0091000 spipo23g0031500 spipo2g0074300 spipo0g0170000 spipo6g0074300 spipo17g0041700 spipo18g0027700 spipo20g0010800 spipo23g0026500 spipo19g0020600 spipo9g0026000

Redox homeostasis > tocopherol biosynthesis (8):
spipo5g0075900, spipo12g0056100, spipo2g0019300, spipo13g0051500, spipo18g0007700, spipo31g0002300, spipo19g0001900, spipo24g0023300

Redox homeostasis > reactive carbonyl scavenging (5):
spipo13g0029200, spipo13g0029300, spipo8g0055400, spipo13g0029500, spipo13g0029400

Redox homeostasis > singlet oxygen-induced signalling (6):
- spipo11g0000400
- spipo11g0035500
- spipo18g0024000
- spipo1g0081400
- spipo2g0121700
- spipo4g0065900
